Organism: Thermoflexus hugenholtzii JAD2. Proteins placed by automatic annotation (unreviewed entries).

Sub-pathway: D-alanine from L-alanine
Step 1 of 1: alanine racemase (EC 5.1.1.1). Genes: SAMN02746019_00015540 (A0A212RB35)
  L-alanine = D-alanine [RHEA:20249]

Pathway: D-alanine biosynthesis (amino-acid biosynthesis) in Thermoflexus hugenholtzii JAD2.
